One subsystem of EMBL GEMs Lentimicrobium saccharophilum TBC1, a genome-scale metabolic model of Lentimicrobium saccharophilum TBC1: 6 reactions and 5 genes.
The model file names no subsystems; reactions are grouped by the subsystem or pathway that their identifiers have in BiGG, VMH, KEGG or MetaCyc, so a group may be only a fragment of its pathway.

1. Allantoate amidinohydrolase  reversible, EC 3.5.3.4
   Allantoate + H2O <-> (-)-Ureidoglycolate + Urea  (cytosol)

2. Histidase r, EC 4.3.1.3
   L-Histidine -> Ammonium + Urocanate  (cytosol)
   Genes: WP_062045360.1

3. Urocanase, EC 4.2.1.49
   H2O + Urocanate -> 4-Imidazolone-5-propanoate  (cytosol)
   Genes: WP_062038285.1

4. Imidazolonepropionase, EC 3.5.2.7
   H2O + 4-Imidazolone-5-propanoate -> H+ + N-Formimidoyl-L-glutamate  (cytosol)
   Genes: WP_062045251.1

5. Formimidoylglutamase, EC 3.5.3.8
   H+ + H2O + N-Formimidoyl-L-glutamate -> L-Glutamate + Formamide  (cytosol)
   Genes: WP_062041910.1

6. Phosphoribosylpyrophosphate synthetase, EC 2.7.6.1
   ATP + Alpha-D-Ribose 5-phosphate <-> AMP + H+ + 5-Phospho-alpha-D-ribose 1-diphosphate  (cytosol)
   Genes: WP_062041772.1

Genes: WP_062041910.1, WP_062045360.1, WP_062045251.1, WP_062041772.1, WP_062038285.1

Subsystem: Histidine metabolism